Lipid metabolism > phytosterol biosynthesis > phytosterol glycosylation > UDP-glucose:sterol glucosyltransferase
Arabidopsis thaliana, MapMan bin assignment (PLAZA 5.0)

Identifier: 5.5.3.1
Parent bin: Lipid metabolism > phytosterol biosynthesis > phytosterol glycosylation

Genes assigned to this bin (2):
- SGT (UDP-Glycosyltransferase superfamily protein)
- UGT80B1 (UDP-Glycosyltransferase superfamily protein)
